Biotin biosynthesis in Constantimarinum furrinae

Class: Cofactor biosynthesis. Proteins placed by automatic annotation (unreviewed entries).

Sub-pathway: 7,8-diaminononanoate from 8-amino-7-oxononanoate (SAM route)
Step 1 of 1: adenosylmethionine--8-amino-7-oxononanoate transaminase (EC 2.6.1.62). Genes: bioA (ALE3EI_0699, A0A7G8PSG0)
  (8S)-8-amino-7-oxononanoate + S-adenosyl-L-methionine = S-adenosyl-4-methylsulfanyl-2-oxobutanoate + (7R,8S)-7,8-diammoniononanoate [RHEA:16861]

Sub-pathway: biotin from 7,8-diaminononanoate
Step 1 of 2: dethiobiotin synthase (EC 6.3.3.3). Genes: bioD (ALE3EI_0700, A0A7G8PSG1)
  (7R,8S)-7,8-diammoniononanoate + CO2 + ATP = (4R,5S)-dethiobiotin + ADP + phosphate + 3 H(+) [RHEA:15805]
Step 2 of 2: biotin synthase (EC 2.8.1.6). Genes: bioB (ALE3EI_0696, A0A7G8PSF7)
  (4R,5S)-dethiobiotin + (sulfur carrier)-SH + 2 reduced [2Fe-2S]-[ferredoxin] + 2 S-adenosyl-L-methionine = (sulfur carrier)-H + biotin + 2 5'-deoxyadenosine + 2 L-methionine + 2 oxidized [2Fe-2S]-[ferredoxin] [RHEA:22060]
